XMP biosynthesis via salvage pathway in Marinomonas fungiae

Class: Purine metabolism. Proteins placed by automatic annotation (unreviewed entries).

Sub-pathway: XMP from xanthine
Step 1 of 1: xanthine phosphoribosyltransferase (EC 2.4.2.22); hypoxanthine phosphoribosyltransferase (EC 2.4.2.8). Genes: gpt (Ga0061065_102157, A0A0K6II86)
  XMP + diphosphate = xanthine + 5-phospho-alpha-D-ribose 1-diphosphate [RHEA:10800]
  GMP + diphosphate = guanine + 5-phospho-alpha-D-ribose 1-diphosphate [RHEA:25424]
  IMP + diphosphate = hypoxanthine + 5-phospho-alpha-D-ribose 1-diphosphate [RHEA:17973]
